L-threonine degradation via oxydo-reductase pathway in Mesorhizobium amorphae CCNWGS0123

Class: Amino-acid degradation. Proteins placed by automatic annotation (unreviewed entries).

Sub-pathway: glycine from L-threonine
Step 1 of 2: L-threonine 3-dehydrogenase (EC 1.1.1.103). Genes: tdh (MEA186_30432, G6YJA9)
  L-threonine + NAD(+) = (2S)-2-amino-3-oxobutanoate + NADH + H(+) [RHEA:13161]
Step 2 of 2: glycine C-acetyltransferase (EC 2.3.1.29). Genes: kbl (MEA186_30427, G6YJA8)
  glycine + acetyl-CoA = (2S)-2-amino-3-oxobutanoate + CoA [RHEA:20736]
